Pathway: Proteasome - Methanosalsum zhilinae
KEGG pathway mzh03050
Organism: Methanosalsum zhilinae (Prokaryotes > Archaea > Methanobacteriota > Methanosalsum)
Genes are placed on KEGG's reference pathway by orthology. The organism may not use every step.
Class: Genetic Information Processing > Folding, sorting and degradation

The proteasome is a protein-destroying apparatus involved in many essential cellular functions, such as regulation of cell cycle, cell differentiation, signal transduction pathways, antigen processing for appropriate immune responses, stress signaling, inflammatory responses, and apoptosis. It is capable of degrading a variety of cellular proteins in a rapid and timely fashion and most substrate proteins are modified by ubiquitin before their degradation by the proteasome. The proteasome is a large protein complex consisting of a proteolytic core called the 20S particle and ancillary factors that regulate its activity in various ways. The most common form is the 26S proteasome containing one 20S core particle and two 19S regulatory particles that enable the proteasome to degrade ubiquitinated proteins by an ATP-dependent mechanism. Another form is the immunoproteasome containing two 11S regulatory particles, PA28 alpha and PA28 beta, which are induced by interferon gamma under the conditions of intensified immune response. Other regulatory particles include PA28 gamma and PA200. Although PA28 gamma also belongs to a family of activators of the 20S proteasome, it is localized within the nucleus and forms a homoheptamer. PA28 gamma has been implicated in the regulation of cell cycle progression and apoptosis. PA200 has been identified as a large nuclear protein that stimulates proteasomal hydrolysis of peptides.

Genes
  Mzhil_1502: 26S proteasome subunit P45 family [K03420]
  Mzhil_1813: 26S proteasome subunit P45 family [K03420]
  Mzhil_1172: proteasome endopeptidase complex, alpha subunit [K03432; EC 3.4.25.1]
  Mzhil_1126: proteasome endopeptidase complex, beta subunit [K03433; EC 3.4.25.1]
